D-ribose degradation in Intrasporangium chromatireducens Q5-1

Class: Carbohydrate metabolism. Proteins placed by automatic annotation (unreviewed entries).

Sub-pathway: D-ribose 5-phosphate from beta-D-ribopyranose
Step 2 of 2: ribokinase (EC 2.7.1.15). Genes: rbsK (N864_14995, W9GHF2), rbsK (N864_02775, W9GHL8), rbsK (N864_10155, W9GLI8)
  D-ribose + ATP = D-ribose 5-phosphate + ADP + H(+) [RHEA:13697]
